Organism: Tarenaya hassleriana
Source: MapMan bin assignment (PLAZA 5.0)

Biosynthesis (9):
THA.LOC104799836, THA.LOC104806306, THA.LOC104806042, THA.LOC104806188, THA.LOC104825798, THA.LOC104802002, THA.LOC104798342, THA.LOC104821216, THA.LOC104819274

Modification and degradation (84):
THA.LOC104811918, THA.LOC104811323, THA.LOC104821363, THA.LOC104821570, THA.LOC104811145, THA.LOC104816046, THA.LOC104801632, THA.LOC104827332, THA.LOC104802648, THA.LOC104803096, THA.LOC104827696, THA.LOC104816708, THA.LOC104810396, THA.LOC104802147, THA.LOC104825373, THA.LOC104799486, THA.LOC104817436, THA.LOC104802121, THA.LOC104803700, THA.LOC104803069, THA.LOC104820306, THA.LOC104802455, THA.LOC104825964, THA.LOC104815069, THA.LOC104816488,
THA.LOC104818732, THA.LOC104816487, THA.LOC104822583, THA.LOC104811078, THA.LOC104801281, THA.LOC104803699, THA.LOC104818510, THA.LOC104817452, THA.LOC104817105, THA.LOC104806722, THA.LOC104810184, THA.LOC104802289, THA.LOC104801310, THA.LOC104801695, THA.LOC104820101, THA.LOC104803701, THA.LOC104805484, THA.LOC104810395, THA.LOC104818733, THA.LOC104810588, THA.LOC104804131, THA.LOC104816885, THA.LOC104810394, THA.LOC104801685, THA.LOC104818292,
THA.LOC104821731, THA.LOC104818585, THA.LOC104826949, THA.LOC104808963, THA.LOC104808285, THA.LOC104802649, THA.LOC104809101, THA.LOC104825839, THA.LOC104816058, THA.LOC104822996, THA.LOC104815596, THA.LOC104822614, THA.LOC104815598, THA.LOC104815068, THA.LOC104817076, THA.LOC104810183, THA.LOC104820095, THA.LOC104826951, THA.LOC104825960, THA.LOC104817233, THA.LOC104820282, THA.LOC104811653, THA.LOC104803781, THA.LOC104810182, THA.LOC104819317,
THA.LOC104798897, THA.LOC104801588, THA.LOC104817235, THA.LOC104802585, THA.LOC104818907, THA.LOC104799603, THA.LOC104816683, THA.LOC104823521, THA.LOC104804812

MapMan bin: Cell wall organisation > pectin > homogalacturonan
Identifier: 21.3.1
Parent bin: Cell wall organisation > pectin
Child terms with annotated genes: Cell wall organisation > pectin > homogalacturonan > biosynthesis (9); Cell wall organisation > pectin > homogalacturonan > modification and degradation (84)
